SapurV1A.2059s0010 targets
Salix purpurea, PlantRegMap

Method: promoter motif matches that lie in conserved elements or pass the FunTFBS conservation filter

Targets with a functional binding site (FunTFBS) (15):
SapurV1A.0046s0290, SapurV1A.0055s0180, SapurV1A.0061s0160, SapurV1A.0222s0420, SapurV1A.0308s0280, SapurV1A.0361s0060, SapurV1A.0634s0160, SapurV1A.0727s0010, SapurV1A.0867s0060, SapurV1A.0905s0010, SapurV1A.0959s0020, SapurV1A.1132s0010, SapurV1A.2283s0010, SapurV1A.3638s0010, SapurV1A.3763s0010

Targets with a motif in a conserved element (80):
SapurV1A.0001s0660 SapurV1A.0002s0660 SapurV1A.0005s0440 SapurV1A.0006s0220 SapurV1A.0010s0840 SapurV1A.0012s0710 SapurV1A.0019s0280 SapurV1A.0032s0680 SapurV1A.0036s1200 SapurV1A.0041s0490 SapurV1A.0057s0440 SapurV1A.0063s0070 SapurV1A.0063s0080 SapurV1A.0065s0690 SapurV1A.0088s0080 SapurV1A.0095s0640 SapurV1A.0104s0070 SapurV1A.0133s0050 SapurV1A.0147s0490 SapurV1A.0173s0240 SapurV1A.0196s0130 SapurV1A.0207s0200 SapurV1A.0215s0130 SapurV1A.0222s0130 SapurV1A.0222s0350
SapurV1A.0222s0450 SapurV1A.0223s0320 SapurV1A.0223s0360 SapurV1A.0226s0320 SapurV1A.0228s0110 SapurV1A.0238s0070 SapurV1A.0255s0090 SapurV1A.0264s0360 SapurV1A.0304s0100 SapurV1A.0308s0080 SapurV1A.0325s0010 SapurV1A.0352s0190 SapurV1A.0362s0300 SapurV1A.0375s0180 SapurV1A.0400s0050 SapurV1A.0415s0210 SapurV1A.0428s0160 SapurV1A.0431s0100 SapurV1A.0451s0040 SapurV1A.0477s0090 SapurV1A.0494s0090 SapurV1A.0534s0120 SapurV1A.0542s0240 SapurV1A.0544s0060 SapurV1A.0572s0020
SapurV1A.0620s0100 SapurV1A.0673s0030 SapurV1A.0673s0110 SapurV1A.0673s0120 SapurV1A.0706s0030 SapurV1A.0709s0180 SapurV1A.0756s0010 SapurV1A.0773s0170 SapurV1A.0817s0080 SapurV1A.0882s0080 SapurV1A.0889s0040 SapurV1A.0985s0170 SapurV1A.1022s0120 SapurV1A.1118s0040 SapurV1A.1158s0060 SapurV1A.1244s0010 SapurV1A.1275s0020 SapurV1A.1286s0020 SapurV1A.1325s0040 SapurV1A.1496s0030 SapurV1A.1610s0090 SapurV1A.1828s0030 SapurV1A.1875s0010 SapurV1A.2056s0010 SapurV1A.2268s0020
SapurV1A.2554s0030 SapurV1A.2766s0010 SapurV1A.3101s0030 SapurV1A.3678s0020 SapurV1A.4184s0010
